# Taurine and hypotaurine metabolism - Fusobacterium vincentii 3_1_36A2
KEGG pathway fnc00430
Organism: Fusobacterium vincentii 3_1_36A2 (Prokaryotes > Bacteria > Fusobacteriota > Fusobacterium)
Genes are placed on KEGG's reference pathway by orthology. The organism may not use every step.
Class: Metabolism > Metabolism of other amino acids

Phosphate acetyltransferase-acetate kinase pathway, acetyl-CoA => acetate (module M00579, complete in this genome):
1) Acetyl-CoA <=> Acetyl phosphate. Acetyl-CoA + Orthophosphate <=> CoA + Acetyl phosphate (R00230, EC 2.3.1.8). Catalysed by phosphate acetyltransferase: HMPREF0946_00618.
2) Acetyl phosphate <=> Acetate. ATP + Acetate <=> ADP + Acetyl phosphate (R00315, EC 2.7.2.1). Catalysed by acetate kinase: HMPREF0946_00617.

Further reactions:
L-Glutamate => 2-Oxoglutarate. L-Glutamate + NAD+ + H2O <=> 2-Oxoglutarate + Ammonia + NADH + H+ (R00243, EC 1.4.1.2). Catalysed by glutamate dehydrogenase: HMPREF0946_00042.
Taurine => 5-L-Glutamyl-taurine. (5-L-Glutamyl)-peptide + Taurine <=> Peptide + 5-L-Glutamyl-taurine (R01687, EC 2.3.2.2). Catalysed by gamma-glutamyltranspeptidase / glutathione hydrolase: HMPREF0946_00541, HMPREF0946_00346.

Modules complete in this genome:
Phosphate acetyltransferase-acetate kinase pathway, acetyl-CoA => acetate (M00579)
